Organism: Chromobacterium paludis. Proteins placed by automatic annotation (unreviewed entries).

Member: glycerol-3-phosphate dehydrogenase [NAD(P)(+)] (EC 1.1.1.94); glycerol-3-phosphate dehydrogenase (NAD(+)) (EC 1.1.1.8). Genes: gpsA (FYK34_01275, A0A5C1DCB0)
  sn-glycerol 3-phosphate + NAD(+) = dihydroxyacetone phosphate + NADH + H(+) [RHEA:11092]
  sn-glycerol 3-phosphate + NADP(+) = dihydroxyacetone phosphate + NADPH + H(+) [RHEA:11096]

Pathway: glycerophospholipid metabolism (membrane lipid metabolism) in Chromobacterium paludis.
